# Glutathione metabolism - Vibrio antiquarius
KEGG pathway vex00480
Organism: Vibrio antiquarius (Prokaryotes > Bacteria > other Gammaproteobacteria > Vibrio)
The steps and any description are KEGG's general ones. This genome's genes are matched to them by orthology.
Class: Metabolism > Metabolism of other amino acids

## Glutathione biosynthesis, glutamate => glutathione (module M00118, complete in this genome)
Step 1: L-Glutamate => gamma-L-Glutamyl-L-cysteine. ATP + L-Glutamate + L-Cysteine <=> ADP + Orthophosphate + gamma-L-Glutamyl-L-cysteine (R00894, EC 6.3.2.2). Catalysed by glutamate---cysteine ligase: VEA_002530.
Step 2: gamma-L-Glutamyl-L-cysteine => Glutathione. ATP + gamma-L-Glutamyl-L-cysteine + Glycine <=> ADP + Orthophosphate + Glutathione (R00497, EC 6.3.2.3). Catalysed by glutathione synthase: VEA_002462.

## Further reactions
5-Oxoproline => L-Glutamate. ATP + 5-Oxoproline + 2 H2O <=> ADP + Orthophosphate + L-Glutamate (R00251, EC 3.5.2.9). Catalysed by 5-oxoprolinase (ATP-hydrolysing) subunit A: VEA_000162; 5-oxoprolinase (ATP-hydrolysing) subunit C: VEA_000164.
NADPH + Glutathione disulfide => NADP+ + Glutathione. 2 Glutathione + NADP+ <=> Glutathione disulfide + NADPH + H+ (R00115, EC 1.8.1.7). Catalysed by glutathione reductase (NADPH): VEA_001954.
Glutathione => Glutathione disulfide. Hydrogen peroxide + 2 Glutathione <=> Glutathione disulfide + 2 H2O (R00274, EC 1.11.1.9). Catalysed by glutathione peroxidase: VEA_000573.
Glutathione => Cys-Gly + L-Glutamate. Glutathione + H2O <=> Cys-Gly + L-Glutamate (R00494, EC 3.4.19.13). Catalysed by gamma-glutamyltranspeptidase / glutathione hydrolase: VEA_002088, VEA_001611.
Cys-Gly => Glycine + L-Cysteine. Cys-Gly + H2O <=> L-Cysteine + Glycine (R00899, EC 3.4.11.1, 3.4.11.2, 3.4.11.23, 3.4.13.-). Catalysed by leucyl aminopeptidase: VEA_002428; aminopeptidase N: VEA_003433; dipeptidase D: VEA_004273; PepB aminopeptidase: VEA_004353.
Glutathione + L-Amino acid => (5-L-Glutamyl)-L-amino acid + Cys-Gly. Glutathione + L-Amino acid <=> Cys-Gly + (5-L-Glutamyl)-L-amino acid (R01262, EC 2.3.2.2). Catalysed by gamma-glutamyltranspeptidase / glutathione hydrolase: VEA_002088, VEA_001611.
RX + Glutathione => R-S-Glutathione. RX + Glutathione <=> Halide + R-S-Glutathione (R03522, EC 2.5.1.18). Catalysed by glutathione S-transferase: VEA_003296, VEA_001312.
R-S-Glutathione => R-S-Cysteinylglycine + L-Glutamate. R-S-Glutathione + H2O <=> R-S-Cysteinylglycine + L-Glutamate (R03916, EC 2.3.2.2). Catalysed by gamma-glutamyltranspeptidase / glutathione hydrolase: VEA_002088, VEA_001611.
R-S-Cysteinylglycine => S-Substituted L-cysteine + Glycine. R-S-Cysteinylglycine + H2O <=> S-Substituted L-cysteine + Glycine (R04951, EC 3.4.11.1, 3.4.11.2, 3.4.11.23, 3.4.13.-). Catalysed by leucyl aminopeptidase: VEA_002428; aminopeptidase N: VEA_003433; dipeptidase D: VEA_004273; PepB aminopeptidase: VEA_004353.
Glutathione => Glutathione disulfide. 2 Glutathione + ROOH <=> Glutathione disulfide + H2O + ROH (R12578, EC 1.11.1.27). Catalysed by glutathione-dependent peroxiredoxin: VEA_002319; glutaredoxin/glutathione-dependent peroxiredoxin: VEA_000593.
NADP+ => NADPH. Isocitrate + NADP+ <=> 2-Oxoglutarate + CO2 + NADPH + H+ (R00267, EC 1.1.1.42). Catalysed by isocitrate dehydrogenase: VEA_003959.
NADP+ => NADPH. 6-Phospho-D-gluconate + NADP+ <=> D-Ribulose 5-phosphate + CO2 + NADPH + H+ (R01528, EC 1.1.1.44). Catalysed by 6-phosphogluconate dehydrogenase: VEA_003325.
NADP+ => NADPH. beta-D-Glucose 6-phosphate + NADP+ <=> D-Glucono-1,5-lactone 6-phosphate + NADPH + H+ (R02736, EC 1.1.1.363, 1.1.1.49). Catalysed by glucose-6-phosphate 1-dehydrogenase: VEA_003323.
L-Ornithine => Putrescine. L-Ornithine <=> Putrescine + CO2 (R00670, EC 4.1.1.17). Catalysed by ornithine decarboxylase: VEA_001092.

## Compounds on the reference map, across all species
NADPH; NADP+; Acetyl-CoA; L-Glutamate; Glycine; Glutathione; Ascorbate; L-Ornithine; L-Cysteine; Glutathione disulfide; Putrescine; L-Amino acid; Spermidine; gamma-L-Glutamyl-L-cysteine; Spermine; RX; Cys-Gly; Cadaverine; 5-Oxoproline; Trypanothione; R-S-Glutathione; Trypanothione disulfide; Bis-gamma-glutamylcystine; (5-L-Glutamyl)-L-amino acid; Dehydroascorbate; S-Substituted L-cysteine; S-Substituted N-acetyl-L-cysteine; R-S-Cysteinylglycine; Glutathionylspermidine; Glutathionylspermine; Bis(glutathionyl)spermine; Bis(glutathionyl)spermine disulfide; Aminopropylcadaverine; Glutathionylaminopropylcadaverine; Homotrypanothione; Homotrypanothione disulfide; Tryparedoxin; Tryparedoxin disulfide

## Modules complete in this genome
Glutathione biosynthesis, glutamate => glutathione (M00118)

## Related pathways
Arginine biosynthesis; Alanine, aspartate and glutamate metabolism; Cysteine and methionine metabolism; Taurine and hypotaurine metabolism; Cyanoamino acid metabolism
